Organism: Physcomitrium patens
Source: MapMan bin assignment (PLAZA 5.0)

Genes assigned to this bin (2):
- LOC112291621 (choline/ethanolaminephosphotransferase 1)
- LOC112294051 (choline/ethanolaminephosphotransferase 1)

MapMan bin: Lipid metabolism > glycerolipid biosynthesis > phosphatidylcholine > aminoalcohol phosphotransferase
Identifier: 5.2.5.4
Parent bin: Lipid metabolism > glycerolipid biosynthesis > phosphatidylcholine
